MapMan bin: RNA processing > pre-mRNA splicing > spliceosome-associated non-snRNP MOS4-associated complex (MAC) > associated components > component ISY1/MAC8
Species: Durio zibethinus
Database: MapMan bin assignment (PLAZA 5.0)
Identifier: 16.2.5.2.4
Parent bin: RNA processing > pre-mRNA splicing > spliceosome-associated non-snRNP MOS4-associated complex (MAC) > associated components

Genes assigned to this bin (1):
- Duzib187G0757
